Organism: Zymoseptoria tritici ST99CH_3D7. Proteins placed by automatic annotation (unreviewed entries).

Member: acyl-CoA oxidase (EC 1.3.3.6). Genes: ZT3D7_G4733 (A0A1X7RQ58), ZT3D7_G10946 (A0A1X7S8R2)
  a 2,3-saturated acyl-CoA + O2 = a (2E)-enoyl-CoA + H2O2 [RHEA:38959]

Pathway: peroxisomal fatty acid beta-oxidation (lipid metabolism) in Zymoseptoria tritici ST99CH_3D7.
